# Oxidative phosphorylation - Brucella melitensis bv. 1 16M
KEGG pathway bme00190
Organism: Brucella melitensis bv. 1 16M (Prokaryotes > Bacteria > Alphaproteobacteria > Brucella)
Derived from the reference map by orthology, which does not show that the pathway is active here.
Class: Metabolism > Energy metabolism

[Reactions]
* Succinate + Quinone => Fumarate + Hydroquinone. Quinone + Succinate <=> Hydroquinone + Fumarate (R02164, EC 1.3.5.1). Catalysed by succinate dehydrogenase flavoprotein subunit: BMEI0161; succinate dehydrogenase iron-sulfur subunit: BMEI0162; succinate dehydrogenase cytochrome b subunit: BMEI0159; succinate dehydrogenase membrane anchor subunit: BMEI0160.
* Ubiquinone + NADH + H+ => Ubiquinol + NAD+. Ubiquinone + NADH + H+ + 4 H+ <=> Ubiquinol + NAD+ + 4 H+ (R11945, EC 7.1.1.2). Catalysed by NADH-quinone oxidoreductase subunit A: BMEI1158; NADH-quinone oxidoreductase subunit B: BMEI1157; NADH-quinone oxidoreductase subunit C: BMEI1156; NADH-quinone oxidoreductase subunit D: BMEI1155; NADH-quinone oxidoreductase subunit E: BMEI1154; NADH-quinone oxidoreductase subunit F: BMEI1153; NADH-quinone oxidoreductase subunit G: BMEI1152; NADH-quinone oxidoreductase subunit H: BMEI1151; NADH-quinone oxidoreductase subunit I: BMEI1150; NADH-quinone oxidoreductase subunit J: BMEI1149; NADH-quinone oxidoreductase subunit K: BMEI1148; NADH-quinone oxidoreductase subunit L: BMEI1147; NADH-quinone oxidoreductase subunit M: BMEI1146; NADH-quinone oxidoreductase subunit N: BMEI1145.

[Other genes on the map]
* BMEII0786: NADH dehydrogenase [K03885; EC 1.6.5.9]
* BMEI0473: ubiquinol-cytochrome c reductase iron-sulfur subunit [K00411; EC 7.1.1.8]
* BMEI0474: cytochrome b [K00412]
* BMEI0475: cytochrome c1 [K00413]
* BMEI1464: protoheme ix farnesyltransferase [K02257; EC 2.5.1.141]
* BMEI1898: cytochrome o ubiquinol oxidase operon protein cyod [K02300]
* BMEI1462: cytochrome c oxidase polypeptide iii [K02276; EC 7.1.1.9]
* BMEI1465: cytochrome c oxidase polypeptide i [K02274; EC 7.1.1.9]
* BMEI1466: cytochrome c oxidase polypeptide ii [K02275; EC 7.1.1.9]
* BMEI1463: cytochrome c oxidase assembly protein ctag [K02258]
* BMEI1172: cytochrome c oxidase assembly protein cox15 [K02259; EC 1.17.99.9]
* BMEI1564: cytochrome c oxidase polypeptide i homolog, bacteroid [K00404; EC 7.1.1.9]
* BMEI1565: cytochrome c oxidase, monoheme subunit, membrane-bound [K00405]
* BMEI1566: cytochrome c oxidase, diheme subunit, membrane-bound [K00406]
* BMEI1899: cytochrome o ubiquinol oxidase subunit iii [K02299]
* BMEI1900: cytochrome o ubiquinol oxidase subunit i [K02298; EC 7.1.1.3]
* BMEI1901: cytochrome o ubiquinol oxidase subunit ii [K02297; EC 7.1.1.3]
* BMEII0760: cytochrome d ubiquinol oxidase subunit i [K00425; EC 7.1.1.7]
* BMEII0759: cytochrome d ubiquinol oxidase subunit ii [K00426; EC 7.1.1.7]
* BMEII0758: protein ybgt [K00424; EC 7.1.1.7]
* BMEII1068: cytochrome c2 precursor [K08738]
* BMEI1903: cytochrome c-552 [K08738]
* BMEI0249: ATP synthase alpha chain [K02111; EC 7.1.2.2, 7.2.2.1]
* BMEI0251: ATP synthase beta chain [K02112; EC 7.1.2.2, 7.2.2.1]
* BMEI0250: ATP synthase gamma chain [K02115]
* BMEI0248: ATP synthase delta chain [K02113]
* BMEI0252: ATP synthase epsilon chain [K02114]
* BMEI1546: ATP synthase a chain [K02108]
* BMEI1543: ATP synthase b chain [K02109]
* BMEI1544: ATP synthase b' chain [K02109]
* BMEI1545: ATP synthase c chain [K02110]
* BMEI0076: inorganic pyrophosphatase [K01507; EC 3.6.1.1]
* BMEI1205: polyphosphate kinase [K00937; EC 2.7.4.1]
* BMEI1625: udp-galactose-lipid carrier transferase [K22468; EC 2.7.4.34]

[Modules complete in this genome]
* Cytochrome bd ubiquinol oxidase (M00153)
* NADH:quinone oxidoreductase, prokaryotes (M00144)
* Succinate dehydrogenase, prokaryotes (M00149)
* Cytochrome bc1 complex respiratory unit (M00151)
* Cytochrome c oxidase, prokaryotes (M00155)
* Cytochrome o ubiquinol oxidase (M00417)
* F-type ATPase, prokaryotes and chloroplasts (M00157)
